A KEGG organism pathway
Organism: Nocardia sp. CS682 (Prokaryotes > Bacteria > Actinomycetota > Nocardia)
Derived from the reference map by orthology, which does not show that the pathway is active here.

## Reaction sequence 1
1. Acetyl-CoA => Malonyl-CoA. ATP + Acetyl-CoA + HCO3- <=> ADP + Orthophosphate + Malonyl-CoA (R00742, EC 6.4.1.2). Catalysed by acetyl-CoA/propionyl-CoA/long-chain acyl-CoA carboxylase, biotin carboxylase, biotin carboxyl carrier protein: DMB37_26695; acetyl-CoA/propionyl-CoA carboxylase carboxyl transferase subunit: DMB37_31470.
2. Malonyl-CoA + Acyl-carrier protein => Malonyl-[acyl-carrier protein]. Malonyl-CoA + Acyl-carrier protein <=> CoA + Malonyl-[acyl-carrier protein] (R01626, EC 2.3.1.39, 2.3.1.-). Catalysed by [acyl-carrier-protein] S-malonyltransferase: DMB37_02525, DMB37_31455; fatty acid synthase, bacteria type: DMB37_28650.
3. Long-chain acyl-CoA + Malonyl-[acyl-carrier protein] => Long-chain 3-oxoacyl-[acyl-carrier protein]. Long-chain acyl-CoA + Malonyl-[acyl-carrier protein] <=> Long-chain 3-oxoacyl-[acyl-carrier protein] + CoA + CO2 (R13257, EC 2.3.1.301). Catalysed by mycobacterial beta-ketoacyl-[acyl-carrier protein] synthase III: DMB37_18410, DMB37_19015.
4. From the product of step 2: Long-chain acyl-[acyl-carrier protein] + Malonyl-[acyl-carrier protein] => Long-chain 3-oxoacyl-[acyl-carrier protein]. Long-chain acyl-[acyl-carrier protein] + Malonyl-[acyl-carrier protein] <=> Long-chain 3-oxoacyl-[acyl-carrier protein] + CO2 + Acyl-carrier protein (R13258, EC 2.3.1.293). Catalysed by meromycolic acid 3-oxoacyl-[acyl-carrier protein] synthase I: DMB37_18610, DMB37_22095, DMB37_22610, DMB37_31465.
5. Long-chain 3-oxoacyl-[acyl-carrier protein] => Long-chain (3R)-3-hydroxyacyl-[acyl-carrier protein]. Long-chain (3R)-3-hydroxyacyl-[acyl-carrier protein] + NADP+ <=> Long-chain 3-oxoacyl-[acyl-carrier protein] + NADPH + H+ (R13259, EC 1.1.1.-). Catalysed by meromycolic acid 3-oxoacyl-[acyl-carrier protein] reductase: DMB37_00525, DMB37_06530.
6. Long-chain (3R)-3-hydroxyacyl-[acyl-carrier protein] => Long-chain trans-2-enoyl-[acyl-carrier protein]. Long-chain (3R)-3-hydroxyacyl-[acyl-carrier protein] <=> Long-chain trans-2-enoyl-[acyl-carrier protein] + H2O (R13260, EC 4.2.1.-). Catalysed by meromycolic acid (3R)-3-hydroxyacyl-[acyl-carrier protein] dehydratase HadAB: DMB37_17285, DMB37_38885.
7. Long-chain trans-2-enoyl-[acyl-carrier protein] => Long-chain acyl-[acyl-carrier protein]. Long-chain acyl-[acyl-carrier protein] + NAD+ <=> Long-chain trans-2-enoyl-[acyl-carrier protein] + NADH + H+ (R13261, EC 1.3.1.118). Catalysed by meromycolic acid enoyl-[acyl-carrier protein] reductase: DMB37_06525.
8. From the product of step 2: Very-long-chain acyl-[acyl-carrier protein] + Malonyl-[acyl-carrier protein] => Very-long-chain 3-oxoacyl-[acyl-carrier protein]. Very-long-chain acyl-[acyl-carrier protein] + Malonyl-[acyl-carrier protein] <=> Very-long-chain 3-oxoacyl-[acyl-carrier protein] + CO2 + Acyl-carrier protein (R13262, EC 2.3.1.293). Catalysed by meromycolic acid 3-oxoacyl-[acyl-carrier protein] synthase I: DMB37_18610, DMB37_22095, DMB37_22610, DMB37_31465.
9. Very-long-chain 3-oxoacyl-[acyl-carrier protein] => Very-long-chain (3R)-3-hydroxyacyl-[acyl-carrier protein]. Very-long-chain (3R)-3-hydroxyacyl-[acyl-carrier protein] + NADP+ <=> Very-long-chain 3-oxoacyl-[acyl-carrier protein] + NADPH + H+ (R13263, EC 1.1.1.-). Catalysed by meromycolic acid 3-oxoacyl-[acyl-carrier protein] reductase: DMB37_00525, DMB37_06530.
10. Very-long-chain (3R)-3-hydroxyacyl-[acyl-carrier protein] => Very-long-chain trans-2-enoyl-[acyl-carrier protein]. Very-long-chain (3R)-3-hydroxyacyl-[acyl-carrier protein] <=> Very-long-chain trans-2-enoyl-[acyl-carrier protein] + H2O (R13264, EC 4.2.1.-). Catalysed by meromycolic acid (3R)-3-hydroxyacyl-[acyl-carrier protein] dehydratase HadAB: DMB37_17285, DMB37_38885.
11. Very-long-chain trans-2-enoyl-[acyl-carrier protein] => Very-long-chain acyl-[acyl-carrier protein]. Very-long-chain acyl-[acyl-carrier protein] + NAD+ <=> Very-long-chain trans-2-enoyl-[acyl-carrier protein] + NADH + H+ (R13265, EC 1.3.1.118). Catalysed by meromycolic acid enoyl-[acyl-carrier protein] reductase: DMB37_06525.
12. From the product of step 2: Ultra-long-chain mono-unsaturated acyl-[acyl-carrier protein] + Malonyl-[acyl-carrier protein] => Ultra-long-chain mono-unsaturated 3-oxo-fatty acyl-[acyl-carrier protein]. Ultra-long-chain mono-unsaturated acyl-[acyl-carrier protein] + Malonyl-[acyl-carrier protein] <=> Ultra-long-chain mono-unsaturated 3-oxo-fatty acyl-[acyl-carrier protein] + CO2 + Acyl-carrier protein (R13266, EC 2.3.1.293). Catalysed by meromycolic acid 3-oxoacyl-[acyl-carrier protein] synthase I: DMB37_18610, DMB37_22095, DMB37_22610, DMB37_31465.
13. Ultra-long-chain mono-unsaturated 3-oxo-fatty acyl-[acyl-carrier protein] => Ultra-long-chain mono-unsaturated (3R)-3-hydroxyacyl-[acyl-carrier protein]. Ultra-long-chain mono-unsaturated (3R)-3-hydroxyacyl-[acyl-carrier protein] + NADP+ <=> Ultra-long-chain mono-unsaturated 3-oxo-fatty acyl-[acyl-carrier protein] + NADPH + H+ (R13267, EC 1.1.1.-). Catalysed by meromycolic acid 3-oxoacyl-[acyl-carrier protein] reductase: DMB37_00525, DMB37_06530.
14. Ultra-long-chain mono-unsaturated (3R)-3-hydroxyacyl-[acyl-carrier protein] => Ultra-long-chain mono-unsaturated trans-2-enoyl-[acyl-carrier protein]. Ultra-long-chain mono-unsaturated (3R)-3-hydroxyacyl-[acyl-carrier protein] <=> Ultra-long-chain mono-unsaturated trans-2-enoyl-[acyl-carrier protein] + H2O (R13268, EC 4.2.1.-). Catalysed by meromycolic acid (3R)-3-hydroxyacyl-[acyl-carrier protein] dehydratase HadAB: DMB37_17285, DMB37_38885.
15. Ultra-long-chain mono-unsaturated trans-2-enoyl-[acyl-carrier protein] => Ultra-long-chain mono-unsaturated acyl-[acyl-carrier protein]. Ultra-long-chain mono-unsaturated acyl-[acyl-carrier protein] + NAD+ <=> Ultra-long-chain mono-unsaturated trans-2-enoyl-[acyl-carrier protein] + NADH + H+ (R13269, EC 1.3.1.118). Catalysed by meromycolic acid enoyl-[acyl-carrier protein] reductase: DMB37_06525.

## Reaction sequence 2 (genes listed for only part of it)
1. Acetyl-CoA => Malonyl-CoA. Reaction R00742 (DMB37_26695, DMB37_31470), as in step 1 of reaction sequence 1.
2. Malonyl-CoA + Acyl-carrier protein => Malonyl-[acyl-carrier protein]. Reaction R01626 (DMB37_02525, DMB37_31455, DMB37_28650), as in step 2 of reaction sequence 1.
3. Long-chain acyl-CoA + Malonyl-[acyl-carrier protein] => Long-chain 3-oxoacyl-[acyl-carrier protein]. Reaction R13257 (DMB37_18410, DMB37_19015), as in step 3 of reaction sequence 1.
4. From the product of step 2: Long-chain acyl-[acyl-carrier protein] + Malonyl-[acyl-carrier protein] => Long-chain 3-oxoacyl-[acyl-carrier protein]. Reaction R13258 (DMB37_18610, DMB37_22095, DMB37_22610, DMB37_31465), as in step 4 of reaction sequence 1.
5. Long-chain 3-oxoacyl-[acyl-carrier protein] => Long-chain (3R)-3-hydroxyacyl-[acyl-carrier protein]. Reaction R13259 (DMB37_00525, DMB37_06530), as in step 5 of reaction sequence 1.
6. Long-chain (3R)-3-hydroxyacyl-[acyl-carrier protein] => Long-chain trans-2-enoyl-[acyl-carrier protein]. Reaction R13260 (DMB37_17285, DMB37_38885), as in step 6 of reaction sequence 1.
7. Long-chain trans-2-enoyl-[acyl-carrier protein] => Long-chain acyl-[acyl-carrier protein]. Reaction R13261 (DMB37_06525), as in step 7 of reaction sequence 1.
8. From the product of step 2: Very-long-chain acyl-[acyl-carrier protein] + Malonyl-[acyl-carrier protein] => Very-long-chain 3-oxoacyl-[acyl-carrier protein]. Reaction R13262 (DMB37_18610, DMB37_22095, DMB37_22610, DMB37_31465), as in step 8 of reaction sequence 1.
9. Very-long-chain 3-oxoacyl-[acyl-carrier protein] => Very-long-chain (3R)-3-hydroxyacyl-[acyl-carrier protein]. Reaction R13263 (DMB37_00525, DMB37_06530), as in step 9 of reaction sequence 1.
10. Very-long-chain (3R)-3-hydroxyacyl-[acyl-carrier protein] => Very-long-chain trans-2-enoyl-[acyl-carrier protein]. Reaction R13264 (DMB37_17285, DMB37_38885), as in step 10 of reaction sequence 1.
11. Very-long-chain trans-2-enoyl-[acyl-carrier protein] => Very-long-chain acyl-[acyl-carrier protein]. Reaction R13265 (DMB37_06525), as in step 11 of reaction sequence 1.
12. From the product of step 2: Ultra-long-chain mono-unsaturated acyl-[acyl-carrier protein] + Malonyl-[acyl-carrier protein] => Ultra-long-chain mono-unsaturated 3-oxo-fatty acyl-[acyl-carrier protein]. Reaction R13266 (DMB37_18610, DMB37_22095, DMB37_22610, DMB37_31465), as in step 12 of reaction sequence 1.
13. Ultra-long-chain mono-unsaturated 3-oxo-fatty acyl-[acyl-carrier protein] => Ultra-long-chain mono-unsaturated (3R)-3-hydroxyacyl-[acyl-carrier protein]. Reaction R13267 (DMB37_00525, DMB37_06530), as in step 13 of reaction sequence 1.
14. Ultra-long-chain mono-unsaturated (3R)-3-hydroxyacyl-[acyl-carrier protein] => Ultra-long-chain mono-unsaturated trans-2-enoyl-[acyl-carrier protein]. Reaction R13268 (DMB37_17285, DMB37_38885), as in step 14 of reaction sequence 1.
15. Ultra-long-chain mono-unsaturated trans-2-enoyl-[acyl-carrier protein] => Ultra-long-chain mono-unsaturated acyl-[acyl-carrier protein]. Reaction R13269 (DMB37_06525), as in step 15 of reaction sequence 1.
16. From the product of step 2: Ultra-long-chain di-unsaturated acyl-[acyl-carrier protein] + Malonyl-[acyl-carrier protein] => Ultra-long-chain di-unsaturated 3-oxo-fatty acyl-[acyl-carrier protein]. Reaction R13270. No gene is listed for this step.
17. Ultra-long-chain di-unsaturated 3-oxo-fatty acyl-[acyl-carrier protein] => Ultra-long-chain di-unsaturated (3R)-3-hydroxyacyl-[acyl-carrier protein]. Ultra-long-chain di-unsaturated (3R)-3-hydroxyacyl-[acyl-carrier protein] + NADP+ <=> Ultra-long-chain di-unsaturated 3-oxo-fatty acyl-[acyl-carrier protein] + NADPH + H+ (R13271, EC 1.1.1.-). Catalysed by meromycolic acid 3-oxoacyl-[acyl-carrier protein] reductase: DMB37_00525, DMB37_06530.
18. Ultra-long-chain di-unsaturated (3R)-3-hydroxyacyl-[acyl-carrier protein] => Ultra-long-chain di-unsaturated trans-2-enoyl-[acyl-carrier protein]. Reaction R13272. No gene is listed for this step.
19. Ultra-long-chain di-unsaturated trans-2-enoyl-[acyl-carrier protein] => Ultra-long-chain di-unsaturated acyl-[acyl-carrier protein]. Ultra-long-chain di-unsaturated acyl-[acyl-carrier protein] + NAD+ <=> Ultra-long-chain di-unsaturated trans-2-enoyl-[acyl-carrier protein] + NADH + H+ (R13273, EC 1.3.1.118). Catalysed by meromycolic acid enoyl-[acyl-carrier protein] reductase: DMB37_06525.

## Reaction sequence 3
1. Very-long-chain acyl-CoA => Very-long-chain alpha-carboxyacyl-CoA. ATP + Very-long-chain acyl-CoA + HCO3- <=> ADP + Orthophosphate + Very-long-chain alpha-carboxyacyl-CoA (R13256, EC 6.4.1.-). Catalysed by acetyl-CoA/propionyl-CoA/long-chain acyl-CoA carboxylase, biotin carboxylase, biotin carboxyl carrier protein: DMB37_26695; long-chain acyl-CoA carboxylase carboxyl transferase subunit: DMB37_21780; propionyl-CoA/long-chain acyl-CoA carboxylase carboxyl transferase subunit: DMB37_26720.
2. New starting compound: Meromycolic acid => Meromycoloyl-[acp Pks13]. ATP + Meromycolic acid + Acyl-carrier protein <=> AMP + Diphosphate + Meromycoloyl-[acp Pks13] (R13274, EC 6.2.1.-). Catalysed by fatty acyl-AMP ligase FadD32: DMB37_21770, DMB37_22100.
3. Meromycoloyl-[acp Pks13] + Very-long-chain alpha-carboxyacyl-CoA + alpha,alpha-Trehalose => Trehalose mycolic-beta-ketoester. Meromycoloyl-[acp] + Very-long-chain alpha-carboxyacyl-CoA + alpha,alpha-Trehalose <=> Trehalose mycolic-beta-ketoester + CoA + CO2 + Acyl-carrier protein (R13275). Catalysed by polyketide synthase 13: DMB37_21775.
4. Trehalose mycolic-beta-ketoester => Trehalose monomycolate. Trehalose monomycolate + NADP+ <=> Trehalose mycolic-beta-ketoester + NADPH + H+ (R13276). Catalysed by mycolic acid reductase: DMB37_28820.
5. Trehalose monomycolate => Trehalose dimycolate. 2 Trehalose monomycolate <=> alpha,alpha-Trehalose + Trehalose dimycolate (R13277, EC 2.3.1.122). Catalysed by diacylglycerol O-acyltransferase / trehalose O-mycolyltransferase / mycolyltransferase Ag85: DMB37_21730, DMB37_21735, DMB37_21740, DMB37_21745.
6. From the product of step 4: Trehalose monomycolate => mAGP. Trehalose monomycolate + AGP <=> alpha,alpha-Trehalose + mAGP (R13278, EC 2.3.1.-). Catalysed by diacylglycerol O-acyltransferase / trehalose O-mycolyltransferase / mycolyltransferase Ag85: DMB37_21730, DMB37_21735, DMB37_21740, DMB37_21745.
7. From the product of step 4: Trehalose monomycolate + D-Glucose => Glucose monomycolate. Trehalose monomycolate + D-Glucose <=> alpha,alpha-Trehalose + Glucose monomycolate (R13280, EC 2.3.1.-). Catalysed by diacylglycerol O-acyltransferase / trehalose O-mycolyltransferase / mycolyltransferase Ag85: DMB37_21730, DMB37_21735, DMB37_21740, DMB37_21745.

## Further reactions
- Apo-[acyl-carrier protein] => Acyl-carrier protein. CoA + Apo-[acyl-carrier protein] <=> Adenosine 3',5'-bisphosphate + Acyl-carrier protein (R01625, EC 2.7.8.7). Catalysed by holo-[acyl-carrier protein] synthase: acpS (DMB37_02590), DMB37_28655; enterobactin synthetase component D / holo-[acyl-carrier protein] synthase: DMB37_09240.

## Other genes on the map
- /: holo-[acyl-carrier protein] synthase [EC:6.3.2.14 2.7.8.7]
- DMB37_01980: hypothetical protein [K02078]
- DMB37_04740: polyketide-8 synthase acyl carrier protein [K02078]
- DMB37_20550: beta-ketoacyl synthase [K02078]
- DMB37_29850: acyl carrier protein [K02078]
- DMB37_31460: acyl carrier protein [K02078]
- DMB37_35080: acyl carrier protein [K02078]
- DMB37_37825: phosphopantetheine-binding protein [K02078]
- DMB37_00165: acyl-ACP desaturase [K03921; EC 1.14.19.2, 1.14.19.11, 1.14.19.26]
- DMB37_03400: acyl-ACP desaturase [K03921; EC 1.14.19.2, 1.14.19.11, 1.14.19.26]
- DMB37_14900: fatty acid desaturase [K03921; EC 1.14.19.2, 1.14.19.11, 1.14.19.26]
- DMB37_26735: acyl-ACP desaturase [K03921; EC 1.14.19.2, 1.14.19.11, 1.14.19.26]
- DMB37_37815: acyl-ACP desaturase [K03921; EC 1.14.19.2, 1.14.19.11, 1.14.19.26]
- DMB37_38035: acyl-ACP desaturase [K03921; EC 1.14.19.2, 1.14.19.11, 1.14.19.26]

This pathway is Mycolic acid biosynthesis - Nocardia sp. CS682.
KEGG pathway noz00074
Class: Metabolism > Lipid metabolism

## Modules complete in this genome
- Meromycolic acid biosynthesis, initiation and elongation FAS II (KasA) (M00885)
